Cysteine and methionine metabolism - Pararhodospirillum photometricum
KEGG pathway rpm00270
Organism: Pararhodospirillum photometricum (Prokaryotes > Bacteria > Alphaproteobacteria > Pararhodospirillum)
Genes are placed on KEGG's reference pathway by orthology. The organism may not use every step.
Only part of this genome's gene assignments is listed here.
Class: Metabolism > Amino acid metabolism

Cysteine and methionine are sulfur-containing amino acids. Cysteine is synthesized from serine through different pathways in different organism groups. In bacteria and plants, cysteine is converted from serine (via acetylserine) by transfer of hydrogen sulfide. In animals, methionine-derived homocysteine is used as sulfur source and its condensation product with serine (cystathionine) is converted to cysteine. Cysteine is metabolized to pyruvate in multiple routes. Methionine is an essential amino acid, which animals cannot synthesize. In bacteria and plants, methionine is synthesized from aspartate. S-Adenosylmethionine (SAM), synthesized from methionine and ATP, is a methyl group donor in many important transfer reactions including DNA methylation for regulation of gene expression. SAM may also be used to regenerate methionine in the methionine salvage pathway.

## Methionine biosynthesis, aspartate => homoserine => methionine (module M00017, complete in this genome)
1. L-Aspartate => 4-Phospho-L-aspartate. ATP + L-Aspartate <=> ADP + 4-Phospho-L-aspartate (R00480, EC 2.7.2.4). Catalysed by aspartate kinase: RSPPHO_00219.
2. 4-Phospho-L-aspartate => L-Aspartate 4-semialdehyde. L-Aspartate 4-semialdehyde + Orthophosphate + NADP+ <=> 4-Phospho-L-aspartate + NADPH + H+ (R02291, EC 1.2.1.11). Catalysed by aspartate-semialdehyde dehydrogenase: RSPPHO_02717.
3. L-Aspartate 4-semialdehyde <=> L-Homoserine. L-Homoserine + NAD+ <=> L-Aspartate 4-semialdehyde + NADH + H+ (R01773, EC 1.1.1.3). Catalysed by homoserine dehydrogenase: RSPPHO_01286. Alternatively: L-Homoserine + NADP+ <=> L-Aspartate 4-semialdehyde + NADPH + H+ (R01775, EC 1.1.1.3). Catalysed by homoserine dehydrogenase: RSPPHO_01286.
4. L-Homoserine <=> O-Succinyl-L-homoserine. Succinyl-CoA + L-Homoserine <=> CoA + O-Succinyl-L-homoserine (R01777, EC 2.3.1.46). Catalysed by homoserine O-acetyltransferase/O-succinyltransferase: metX (RSPPHO_01415); homoserine O-succinyltransferase/O-acetyltransferase: RSPPHO_03163.
5. O-Succinyl-L-homoserine => L-Cystathionine. O-Succinyl-L-homoserine + L-Cysteine <=> L-Cystathionine + Succinate (R03260, EC 2.5.1.48). Catalysed by cystathionine gamma-synthase: RSPPHO_00866.
6. From the product of step 3: L-Homoserine => O-Phospho-L-homoserine. Reaction R01771.
7. O-Phospho-L-homoserine => L-Cystathionine. Reaction R13363.
8. L-Cystathionine => L-Homocysteine. L-Cystathionine + H2O <=> L-Homocysteine + Ammonia + Pyruvate (R01286, EC 4.4.1.13). Catalysed by cysteine-S-conjugate beta-lyase: RSPPHO_00132, metC (RSPPHO_01995).
9. L-Homocysteine => L-Methionine. 5-Methyltetrahydrofolate + L-Homocysteine <=> Tetrahydrofolate + L-Methionine (R00946, EC 2.1.1.13). Catalysed by 5-methyltetrahydrofolate--homocysteine methyltransferase: RSPPHO_00256.

## Cysteine biosynthesis, serine => cysteine (module M00021, complete in this genome)
1. L-Serine <=> O-Acetyl-L-serine. L-Serine + Acetyl-CoA <=> O-Acetyl-L-serine + CoA (R00586, EC 2.3.1.30). Catalysed by serine O-acetyltransferase: RSPPHO_01575, RSPPHO_02830.
2. O-Acetyl-L-serine + Hydrogen sulfide => L-Cysteine. O-Acetyl-L-serine + Hydrogen sulfide <=> L-Cysteine + Acetate (R00897, EC 2.5.1.47). Catalysed by cysteine synthase: RSPPHO_00129.

## Cysteine biosynthesis, homocysteine + serine => cysteine (module M00338, complete in this genome)
1. L-Serine + L-Homocysteine => L-Cystathionine. L-Serine + L-Homocysteine <=> L-Cystathionine + H2O (R01290, EC 4.2.1.22). Catalysed by cystathionine beta-synthase: RSPPHO_02829.
2. L-Cystathionine <=> L-Cysteine. L-Cystathionine + H2O <=> L-Cysteine + Ammonia + 2-Oxobutanoate (R01001, EC 4.4.1.1). Catalysed by cystathionine gamma-lyase: RSPPHO_02828.

## Methionine salvage pathway (module M00034, partly present)
1. L-Methionine => S-Adenosyl-L-methionine. Orthophosphate + Diphosphate + S-Adenosyl-L-methionine <=> ATP + L-Methionine + H2O (R00177, EC 2.5.1.6). Catalysed by S-adenosylmethionine synthetase: metK2 (RSPPHO_00187).
2. S-Adenosyl-L-methionine => S-Adenosylmethioninamine. S-Adenosyl-L-methionine + H+ <=> S-Adenosylmethioninamine + CO2 (R00178, EC 4.1.1.50). Catalysed by S-adenosylmethionine decarboxylase: RSPPHO_01208.
3. S-Adenosylmethioninamine => 5'-Methylthioadenosine. S-Adenosylmethioninamine + Putrescine <=> 5'-Methylthioadenosine + Spermidine (R01920, EC 2.5.1.16). Catalysed by spermidine synthase: RSPPHO_01209.
4. 5'-Methylthioadenosine => 5-Methylthio-D-ribose. 5'-Methylthioadenosine + H2O <=> Adenine + 5-Methylthio-D-ribose (R01401, EC 3.2.2.9). Catalysed by adenosylhomocysteine nucleosidase: RSPPHO_00430.
5. 5-Methylthio-D-ribose => S-Methyl-5-thio-D-ribose 1-phosphate. Reaction R04143.
- Alternative to steps 4-5: 5'-Methylthioadenosine => S-Methyl-5-thio-D-ribose 1-phosphate. 5'-Methylthioadenosine + Orthophosphate <=> Adenine + S-Methyl-5-thio-D-ribose 1-phosphate (R01402, EC 2.4.2.28). Catalysed by 5'-methylthioadenosine phosphorylase: RSPPHO_01444; purine-nucleoside/S-methyl-5'-thioadenosine phosphorylase / adenosine deaminase: RSPPHO_00407.
6. S-Methyl-5-thio-D-ribose 1-phosphate <=> S-Methyl-5-thio-D-ribulose 1-phosphate (R04420, EC 5.3.1.23). Catalysed by methylthioribose-1-phosphate isomerase: RSPPHO_01443.
7. S-Methyl-5-thio-D-ribulose 1-phosphate => 2,3-Diketo-5-methylthiopentyl-1-phosphate. Reaction R07392.
8. 2,3-Diketo-5-methylthiopentyl-1-phosphate => 2-Hydroxy-3-keto-5-methylthiopentenyl-1-phosphate. Reaction R07393.
9. 2-Hydroxy-3-keto-5-methylthiopentenyl-1-phosphate => 1,2-Dihydroxy-5-(methylthio)pent-1-en-3-one. Reaction R07394.
10. 1,2-Dihydroxy-5-(methylthio)pent-1-en-3-one => 4-Methylthio-2-oxobutanoic acid. Reaction R07364.
11. 4-Methylthio-2-oxobutanoic acid => L-Methionine. 4-Methylthio-2-oxobutanoic acid + L-Glutamate <=> L-Methionine + 2-Oxoglutarate (R07396, EC 2.6.1.57). Catalysed by aromatic-amino-acid transaminase: RSPPHO_02217.

## Further reactions
- S-Adenosyl-L-homocysteine => S-Ribosyl-L-homocysteine. S-Adenosyl-L-homocysteine + H2O <=> S-Ribosyl-L-homocysteine + Adenine (R00194, EC 3.2.2.9). Catalysed by adenosylhomocysteine nucleosidase: RSPPHO_00430.
- S-Adenosyl-L-homocysteine => L-Homocysteine. S-Adenosyl-L-homocysteine + H2O <=> Adenosine + L-Homocysteine (R00192, EC 3.13.2.1). Catalysed by adenosylhomocysteinase: RSPPHO_02739.
- Methanethiol => L-Methionine. O-Acetyl-L-homoserine + Methanethiol <=> L-Methionine + Acetate (R00651, EC 2.5.1.49). Catalysed by O-acetylhomoserine (thiol)-lyase: RSPPHO_01996, RSPPHO_02031, RSPPHO_02409.
- S-Adenosyl-L-methionine => N-Acyl-L-homoserine lactone + 5'-Methylthioadenosine. Acyl-[acyl-carrier protein] + S-Adenosyl-L-methionine <=> Acyl-carrier protein + 5'-Methylthioadenosine + N-Acyl-L-homoserine lactone (R08940, EC 2.3.1.184). Catalysed by acyl homoserine lactone synthase: RSPPHO_02249.
- S-Methyl-5-thio-D-ribulose 1-phosphate <=> S-Methyl-1-thio-D-xylulose 5-phosphate (R12718, EC 5.3.3.23). Catalysed by S-methyl-5-thioribulose 1-phosphate isomerase: RSPPHO_02788.
- S-Methyl-1-thio-D-xylulose 5-phosphate => 1-Deoxy-D-xylulose 5-phosphate. S-Methyl-1-thio-D-xylulose 5-phosphate + Glutathione <=> 1-Deoxy-D-xylulose 5-phosphate + S-(Methylsulfanyl)glutathione (R12946, EC 2.8.4.6). Catalysed by S-methyl-1-thioxylulose 5-phosphate methylthiotransferase: RSPPHO_02787.
- L-Homoserine => O-Acetyl-L-homoserine. Acetyl-CoA + L-Homoserine <=> CoA + O-Acetyl-L-homoserine (R01776, EC 2.3.1.31). Catalysed by homoserine O-acetyltransferase/O-succinyltransferase: metX; homoserine O-succinyltransferase/O-acetyltransferase: RSPPHO_03163.
- O-Acetyl-L-homoserine => L-Homocysteine. O-Acetyl-L-homoserine + Hydrogen sulfide <=> L-Homocysteine + Acetate (R01287, EC 2.5.1.49). Catalysed by O-acetylhomoserine (thiol)-lyase: RSPPHO_01996, RSPPHO_02031, RSPPHO_02409.
- O-Acetyl-L-homoserine => L-Homocysteine. O-Acetyl-L-homoserine + Thiosulfate + Thioredoxin + H+ <=> L-Homocysteine + Sulfite + Thioredoxin disulfide + Acetate (R02026). Catalysed by cystathionine gamma-synthase: RSPPHO_00866; O-acetylhomoserine (thiol)-lyase: RSPPHO_01996, RSPPHO_02031, RSPPHO_02409.
- O-Acetyl-L-homoserine => L-Cystathionine. O-Acetyl-L-homoserine + L-Cysteine <=> L-Cystathionine + Acetate (R03217, EC 2.5.1.48). Catalysed by cystathionine gamma-synthase: RSPPHO_00866.
- O-Succinyl-L-homoserine => 2-Oxobutanoate. O-Succinyl-L-homoserine + H2O <=> 2-Oxobutanoate + Succinate + Ammonia (R00999, EC 2.5.1.48). Catalysed by cystathionine gamma-synthase: RSPPHO_00866.
- 2-Oxobutanoate <=> (S)-2-Aminobutanoate. (S)-2-Aminobutanoate + 2-Oxoglutarate <=> 2-Oxobutanoate + L-Glutamate (R10991, EC 2.6.1.42). Catalysed by branched-chain amino acid aminotransferase: RSPPHO_00760, RSPPHO_02087.
- (S)-2-Aminobutanoate => gamma-L-Glutamyl-L-2-aminobutyrate. ATP + L-Glutamate + (S)-2-Aminobutanoate <=> ADP + Orthophosphate + gamma-L-Glutamyl-L-2-aminobutyrate (R10993, EC 6.3.2.2). Catalysed by glutamate---cysteine ligase: RSPPHO_02772.
- O-Succinyl-L-homoserine => L-Homocysteine. O-Succinyl-L-homoserine + Hydrogen sulfide <=> L-Homocysteine + Succinate (R01288, EC 2.5.1.48, 2.5.1.-). Catalysed by cystathionine gamma-synthase: RSPPHO_00866; O-succinylhomoserine sulfhydrylase: RSPPHO_00479.
- L-Cysteine <=> Pyruvate. L-Cysteine + H2O <=> Hydrogen sulfide + Pyruvate + Ammonia (R00782, EC 4.4.1.1, 4.4.1.13). Catalysed by cystathionine gamma-lyase: RSPPHO_02828; cysteine-S-conjugate beta-lyase: RSPPHO_00132, metC.
- 3-Sulfino-L-alanine => 3-Sulfinylpyruvate. 3-Sulfino-L-alanine + 2-Oxoglutarate <=> 3-Sulfinylpyruvate + L-Glutamate (R02619, EC 2.6.1.1). Catalysed by aspartate aminotransferase: RSPPHO_01344, RSPPHO_01991.
- Mercaptopyruvate => Pyruvate. Mercaptopyruvate + Thioredoxin <=> Hydrogen sulfide + Pyruvate + Thioredoxin disulfide (R03105, EC 2.8.1.2). Catalysed by thiosulfate/3-mercaptopyruvate sulfurtransferase: RSPPHO_00130.
- L-Cysteine <=> Mercaptopyruvate. L-Cysteine + 2-Oxoglutarate <=> Mercaptopyruvate + Glutamate (R00896, EC 2.6.1.1). Catalysed by aspartate aminotransferase: RSPPHO_01344, RSPPHO_01991.
- L-Cysteate <=> 3-Sulfopyruvate. L-Cysteate + 2-Oxoglutarate <=> 3-Sulfopyruvate + L-Glutamate (R02433, EC 2.6.1.1). Catalysed by aspartate aminotransferase: RSPPHO_01344, RSPPHO_01991.
- L-Cystine => Thiocysteine. L-Cystine + H2O <=> Pyruvate + Ammonia + Thiocysteine (R02408, EC 4.4.1.1, 4.4.1.13). Catalysed by cystathionine gamma-lyase: RSPPHO_02828; cysteine-S-conjugate beta-lyase: RSPPHO_00132, metC.
- O-Phospho-L-serine <=> 3-Phosphonooxypyruvate. O-Phospho-L-serine + 2-Oxoglutarate <=> 3-Phosphonooxypyruvate + L-Glutamate (R04173, EC 2.6.1.52). Catalysed by phosphoserine aminotransferase: RSPPHO_02022.
- 3-Phosphonooxypyruvate <=> 3-Phospho-D-glycerate. 3-Phospho-D-glycerate + NAD+ <=> 3-Phosphonooxypyruvate + NADH + H+ (R01513, EC 1.1.1.95). Catalysed by D-3-phosphoglycerate dehydrogenase / 2-oxoglutarate reductase: RSPPHO_00633, serA (RSPPHO_02023).
- O-Phospho-L-serine => L-Cysteine. O-Phospho-L-serine + Hydrogen sulfide <=> L-Cysteine + Orthophosphate (R07274, EC 2.5.1.47). Catalysed by cysteine synthase: RSPPHO_00129.
- (2R)-3-Sulfolactate <=> 3-Sulfopyruvate. (2R)-3-Sulfolactate + NAD+ <=> 3-Sulfopyruvate + NADH + H+ (R07136, EC 1.1.1.37). Catalysed by malate dehydrogenase: mdh (RSPPHO_02650).

## Modules complete in this genome
- Cysteine biosynthesis, serine => cysteine (M00021)
- Cysteine biosynthesis, homocysteine + serine => cysteine (M00338)
- Methionine biosynthesis, aspartate => homoserine => methionine (M00017)
